MapMan bin: DNA damage response > homologous recombination repair (HR) > BRCC DNA-damage response complex
Species: Erigeron canadensis
Database: MapMan bin assignment (PLAZA 5.0)
Identifier: 14.3.2
Parent bin: DNA damage response > homologous recombination repair (HR)
Child terms with annotated genes: DNA damage response > homologous recombination repair (HR) > BRCC DNA-damage response complex > component BRCA2 (1); DNA damage response > homologous recombination repair (HR) > BRCC DNA-damage response complex > component BRCC36 (1); DNA damage response > homologous recombination repair (HR) > BRCC DNA-damage response complex > component BRCC45 (1); DNA damage response > homologous recombination repair (HR) > BRCC DNA-damage response complex > component RAD51 (2); DNA damage response > homologous recombination repair (HR) > BRCC DNA-damage response complex > component NBA1 (1)

DNA damage response > homologous recombination repair (HR) > BRCC DNA-damage response complex > component BRCA2 (1):
ECA234G3016

DNA damage response > homologous recombination repair (HR) > BRCC DNA-damage response complex > component BRCC36 (1):
ECA234G2940

DNA damage response > homologous recombination repair (HR) > BRCC DNA-damage response complex > component BRCC45 (1):
ECA233G3412

DNA damage response > homologous recombination repair (HR) > BRCC DNA-damage response complex > component RAD51 (2):
ECA234G1240, ECA236G1669

DNA damage response > homologous recombination repair (HR) > BRCC DNA-damage response complex > component NBA1 (1):
- ECA233G2666
